Terpenoid backbone biosynthesis in Lactobacillus camelliae DSM 22697 JCM 13995
Subsystem of AGORA2 Lactobacillus camelliae DSM 22697 JCM 13995, a genome-scale metabolic model of Lactobacillus camelliae DSM 22697 JCM 13995, version 2.01. It holds 11 reactions and 2 genes.
Reactions are grouped by the subsystem they have in other AGORA2 strains.

- Glyceraldehyde 3-phosphate + proton + Pyruvate => Carbon dioxide + 1-deoxy-D-xylulose 5-phosphate in the cytoplasm. 1-deoxy-D-xylulose 5-phosphate synthase (EC 4.1.3.37), no gene assigned. MetaNetX MNXR55306.
- 1-deoxy-D-xylulose 5-phosphate + proton + Nicotinamide adenine dinucleotide phosphate - reduced => 2-C-methyl-D-erythritol 4-phosphate + Nicotinamide adenine dinucleotide phosphate in the cytoplasm. 1-deoxy-D-xylulose reductoisomerase (EC 1.1.1.267), no gene assigned.
- 2-C-methyl-D-erythritol 4-phosphate + CTP + proton => 4-(cytidine 5-diphospho)-2-C-methyl-D-erythritol + Diphosphate in the cytoplasm. 2-C-methyl-D-erythritol 4-phosphate cytidylyltransferase (EC 2.7.7.60), no gene assigned. MetaNetX MNXR69431.
- 4-(cytidine 5-diphospho)-2-C-methyl-D-erythritol + ATP => 2-phospho-4-(cytidine 5-diphospho)-2-C-methyl-D-erythritol + ADP + proton in the cytoplasm. 4-(cytidine 5-diphospho)-2-C-methyl-D-erythritol kinase (EC 2.7.1.148), no gene assigned. MetaNetX MNXR1102.
- 2-phospho-4-(cytidine 5-diphospho)-2-C-methyl-D-erythritol => 2-C-methyl-D-erythritol 2,4-cyclodiphosphate + CMP in the cytoplasm. 2-C-methyl-D-erythritol 2,4-cyclodiphosphate synthase (EC 4.6.1.12), no gene assigned. MetaNetX MNXR3474.
- 2-C-methyl-D-erythritol 2,4-cyclodiphosphate + Nicotinamide adenine dinucleotide - reduced => 1-hydroxy-2-methyl-2-(E)-butenyl 4-diphosphate + Water + Nicotinamide adenine dinucleotide in the cytoplasm. 2C-methyl-D-erythritol 2,4 cyclodiphosphate dehydratase (EC 1.17.7.1), no gene assigned. MetaNetX MNXR55700.
- 1-hydroxy-2-methyl-2-(E)-butenyl 4-diphosphate + proton + Nicotinamide adenine dinucleotide - reduced => Dimethylallyl diphosphate + Water + Nicotinamide adenine dinucleotide in the cytoplasm. 1-hydroxy-2-methyl-2-(E)-butenyl 4-diphosphate reductase (dmpp) (EC 1.17.1.2), no gene assigned. MetaNetX MNXR68731.
- 2-trans,6-trans,10-trans-geranylgeranyl diphosphate(3-) + Isopentenyl diphosphate => all-trans-Pentaprenyl diphosphate + Diphosphate in the cytoplasm. geranylgeranyltranstransferase (EC 2.5.1.81), encoded by JCM13995_RS03200 or JCM13995_RS03195. MetaNetX MNXR71442.
- Isopentenyl diphosphate + all-trans-Pentaprenyl diphosphate => all-trans-Hexaprenyl diphosphate + Diphosphate in the cytoplasm. trans-pentaprenyltranstransferase (EC 2.5.1.90), encoded by JCM13995_RS03200 or JCM13995_RS03195. MetaNetX MNXR74519.
- all-trans-Hexaprenyl diphosphate + Isopentenyl diphosphate => all-trans-Heptaprenyl diphosphate + Diphosphate in the cytoplasm. trans-hexaprenyltranstransferase (EC 2.5.1.30), encoded by JCM13995_RS03195 and JCM13995_RS03200. MetaNetX MNXR69238.
- all-trans-Heptaprenyl diphosphate + Isopentenyl diphosphate => all-trans-Octaprenyl diphosphate + Diphosphate in the cytoplasm. all-trans-Heptaprenyltransferase (EC 2.5.1.90), no gene assigned. MetaNetX MNXR74518.

Genes: JCM13995_RS03200, JCM13995_RS03195